Pathway: Riboflavin metabolism - Fulvivirga lutea
KEGG pathway fuv00740
Organism: Fulvivirga lutea (Prokaryotes > Bacteria > Bacteroidota > Fulvivirga)
The steps and any description are KEGG's general ones. This genome's genes are matched to them by orthology.
Class: Metabolism > Metabolism of cofactors and vitamins

## Riboflavin biosynthesis, plants and bacteria, GTP => riboflavin/FMN/FAD (module M00125, partly present)
1. GTP => 2,5-Diamino-6-(5-phospho-D-ribosylamino)pyrimidin-4(3H)-one. GTP + 4 H2O <=> Formate + 2,5-Diamino-6-(5-phospho-D-ribosylamino)pyrimidin-4(3H)-one + 2 Orthophosphate (R00425, EC 3.5.4.25). Catalysed by 3,4-dihydroxy 2-butanone 4-phosphate synthase / GTP cyclohydrolase II: JR347_15810.
2. 2,5-Diamino-6-(5-phospho-D-ribosylamino)pyrimidin-4(3H)-one => 5-Amino-6-(5'-phosphoribosylamino)uracil. 2,5-Diamino-6-(5-phospho-D-ribosylamino)pyrimidin-4(3H)-one + H2O <=> 5-Amino-6-(5'-phosphoribosylamino)uracil + Ammonia (R03459, EC 3.5.4.26). Catalysed by diaminohydroxyphosphoribosylaminopyrimidine deaminase / 5-amino-6-(5-phosphoribosylamino)uracil reductase: ribD (JR347_04945), JR347_13010.
3. 5-Amino-6-(5'-phosphoribosylamino)uracil => 5-Amino-6-(5'-phospho-D-ribitylamino)uracil. 5-Amino-6-(5'-phospho-D-ribitylamino)uracil + NADP+ <=> 5-Amino-6-(5'-phosphoribosylamino)uracil + NADPH + H+ (R03458, EC 1.1.1.193). Catalysed by diaminohydroxyphosphoribosylaminopyrimidine deaminase / 5-amino-6-(5-phosphoribosylamino)uracil reductase: ribD, JR347_13010.
4. 5-Amino-6-(5'-phospho-D-ribitylamino)uracil => 5-Amino-6-(1-D-ribitylamino)uracil. Reaction R07280. No gene is listed for this step.
5. New starting compound: D-Ribulose 5-phosphate => L-3,4-Dihydroxybutan-2-one 4-phosphate. D-Ribulose 5-phosphate <=> L-3,4-Dihydroxybutan-2-one 4-phosphate + Formate (R07281, EC 4.1.99.12). Catalysed by 3,4-dihydroxy 2-butanone 4-phosphate synthase / GTP cyclohydrolase II: JR347_15810.
6. 5-Amino-6-(1-D-ribitylamino)uracil + L-3,4-Dihydroxybutan-2-one 4-phosphate => 6,7-Dimethyl-8-(D-ribityl)lumazine. 5-Amino-6-(1-D-ribitylamino)uracil + L-3,4-Dihydroxybutan-2-one 4-phosphate <=> 6,7-Dimethyl-8-(D-ribityl)lumazine + 2 H2O + Orthophosphate (R04457, EC 2.5.1.78). Catalysed by 6,7-dimethyl-8-ribityllumazine synthase: JR347_00090.
7. 6,7-Dimethyl-8-(D-ribityl)lumazine => Riboflavin. 2 6,7-Dimethyl-8-(D-ribityl)lumazine <=> Riboflavin + 5-Amino-6-(1-D-ribitylamino)uracil (R00066, EC 2.5.1.9). Catalysed by riboflavin synthase: JR347_15095.
8. Riboflavin => FMN. ATP + Riboflavin <=> ADP + FMN (R00549, EC 2.7.1.26). Catalysed by riboflavin kinase / FMN adenylyltransferase: JR347_14825.
9. FMN => FAD. ATP + FMN <=> Diphosphate + FAD (R00161, EC 2.7.7.2). Catalysed by riboflavin kinase / FMN adenylyltransferase: JR347_14825.
